Gluconeogenesis in Amycolatopsis bartoniae

Class: Carbohydrate biosynthesis. Proteins placed by automatic annotation (unreviewed entries).

Member: phosphoenolpyruvate carboxykinase (GTP) (EC 4.1.1.32). Genes: pckA (GCM10017566_33240, A0A8H9MAG5)
  oxaloacetate + GTP = phosphoenolpyruvate + GDP + CO2 [RHEA:10388]
Member: fructose-bisphosphatase (EC 3.1.3.11). Genes: glpX (GCM10017566_18860, A0A8H9IY68)
  beta-D-fructose 1,6-bisphosphate + H2O = beta-D-fructose 6-phosphate + phosphate [RHEA:11064]
Member: triose-phosphate isomerase (EC 5.3.1.1). Genes: tpiA (GCM10017566_09260, A0A8H9IWD2)
  D-glyceraldehyde 3-phosphate = dihydroxyacetone phosphate [RHEA:18585]
